5-phospho-alpha-D-ribose 1-diphosphate biosynthesis in Haloquadratum walsbyi DSM 16790

Class: Metabolic intermediate biosynthesis. Proteins placed by automatic annotation (unreviewed entries).

Sub-pathway: 5-phospho-alpha-D-ribose 1-diphosphate from D-ribose 5-phosphate (route I)
Step 1 of 1: ribose-phosphate diphosphokinase (EC 2.7.6.1). Genes: prsA (HQ_3650A, Q18E96)
  D-ribose 5-phosphate + ATP = 5-phospho-alpha-D-ribose 1-diphosphate + AMP + H(+) [RHEA:15609]
